Organism: Ancylobacter pratisalsi DSM 102029, genome GCF_010669125.1 (Alphaproteobacteria); 22 of 26 orthologous groups of one pathway present.

- AlaS, Alanyl-tRNA synthetase (COG0013; EC 6.1.1.7): G3A50_RS18640 (WP_163076639.1, 883 aa)
- ArgS, Arginyl-tRNA synthetase (COG0018; EC 6.1.1.19): G3A50_RS19390 (WP_163076764.1, 588 aa)
- AspS, Aspartyl-tRNA synthetase (COG0173; EC 6.1.1.12): G3A50_RS01350 (WP_163073434.1, 590 aa)
- CysS, Cysteinyl-tRNA synthetase (COG0215; EC 6.1.1.16): G3A50_RS04230 (WP_163074094.1, 464 aa)
- GatA, Asp-tRNAAsn/Glu-tRNAGln amidotransferase A subunit or related amidase (COG0154; EC 6.3.5.7): G3A50_RS00230 (WP_163073249.1, 493 aa), G3A50_RS01755 (WP_163073549.1, 422 aa), G3A50_RS10820 (WP_163075296.1, 467 aa), G3A50_RS16055 (WP_163077723.1, 468 aa), G3A50_RS17005 (WP_163076363.1, 409 aa), G3A50_RS18820 (WP_163076672.1, 456 aa), G3A50_RS19730 (WP_163076825.1, 608 aa), G3A50_RS21110 (WP_163077067.1, 443 aa)
- GatB, Asp-tRNAAsn/Glu-tRNAGln amidotransferase B subunit (COG0064): G3A50_RS00210 (WP_163077139.1, 489 aa)
- GatC, Asp-tRNAAsn/Glu-tRNAGln amidotransferase C subunit (COG0721): G3A50_RS00235 (WP_163073250.1, 95 aa)
- GlyS, Glycyl-tRNA synthetase beta subunit (COG0751; EC 6.1.1.14): G3A50_RS08905 (WP_163074903.1, 687 aa)
- GlyQ, Glycyl-tRNA synthetase alpha subunit (COG0752; EC 6.1.1.14): G3A50_RS08900 (WP_163074902.1, 314 aa)
- HisS, Histidyl-tRNA synthetase (COG0124; EC 6.1.1.21): G3A50_RS12325 (WP_163075549.1, 537 aa)
- IleS, Isoleucyl-tRNA synthetase (COG0060; EC 6.1.1.5): G3A50_RS09345 (WP_163074986.1, 1024 aa)
- LeuS, Leucyl-tRNA synthetase (COG0495; EC 6.1.1.4): G3A50_RS10185 (WP_163075186.1, 869 aa)
- LysS, Lysyl-tRNA synthetase (class I) (COG1384; EC 6.1.1.6): G3A50_RS15745 (WP_163076144.1, 566 aa)
- MetG, Methionyl-tRNA synthetase (COG0143; EC 6.1.1.10): G3A50_RS19960 (WP_281355861.1, 560 aa)
- PheS, Phenylalanyl-tRNA synthetase alpha subunit (COG0016; EC 6.1.1.20): G3A50_RS10890 (WP_163075305.1, 366 aa)
- PheT, Phenylalanyl-tRNA synthetase beta subunit (COG0072; EC 6.1.1.20): G3A50_RS10880 (WP_163075304.1, 801 aa)
- ProS, Prolyl-tRNA synthetase (COG0442; EC 6.1.1.15): G3A50_RS19620 (WP_163076808.1, 440 aa)
- SerS, Seryl-tRNA synthetase (COG0172; EC 6.1.1.11): G3A50_RS19435 (WP_163076773.1, 493 aa)
- TrpS, Tryptophanyl-tRNA synthetase (COG0180; EC 6.1.1.2): G3A50_RS09160 (WP_163074952.1, 352 aa)
- TyrS, Tyrosyl-tRNA synthetase (COG0162; EC 6.1.1.1): G3A50_RS01225 (WP_163073412.1, 419 aa)
- ThrS, Threonyl-tRNA synthetase (COG0441; EC 6.1.1.3): G3A50_RS19260 (WP_163076744.1, 667 aa)
- ValS, Valyl-tRNA synthetase (COG0525; EC 6.1.1.9): G3A50_RS19345 (WP_163076756.1, 945 aa)
Not found in this genome: AsnS (COG0017), GRS1 (COG0423), LysU (COG1190), SepRS (COG2024)

Pathway or system: Aminoacyl-tRNA synthetases.
